A KEGG organism pathway
Organism: Roseiflexus sp. RS-1 (Prokaryotes > Bacteria > Chloroflexota > Roseiflexus)
The steps and any description are KEGG's general ones. This genome's genes are matched to them by orthology.

Reactions:
  D-Ribulose 5-phosphate => L-3,4-Dihydroxybutan-2-one 4-phosphate. D-Ribulose 5-phosphate <=> L-3,4-Dihydroxybutan-2-one 4-phosphate + Formate (R07281, EC 4.1.99.12). Catalysed by 3,4-dihydroxy 2-butanone 4-phosphate synthase: RoseRS_0970.
  6,7-Dimethyl-8-(D-ribityl)lumazine => Riboflavin. 2 6,7-Dimethyl-8-(D-ribityl)lumazine <=> Riboflavin + 5-Amino-6-(1-D-ribitylamino)uracil (R00066, EC 2.5.1.9). Catalysed by riboflavin synthase: RoseRS_0969.
  Riboflavin => FMN. ATP + Riboflavin <=> ADP + FMN (R00549, EC 2.7.1.26). Catalysed by riboflavin kinase / FMN adenylyltransferase: RoseRS_3756.
  FMN => FAD. ATP + FMN <=> Diphosphate + FAD (R00161, EC 2.7.7.2). Catalysed by riboflavin kinase / FMN adenylyltransferase: RoseRS_3756.
  Dimethylallyl diphosphate => Dimethylallyl phosphate. Dimethylallyl diphosphate + H2O <=> Dimethylallyl phosphate + Orthophosphate (R12896, EC 3.6.1.-). Catalysed by ADP-ribose diphosphatase: RoseRS_2429.
  Prenol => Dimethylallyl phosphate. Prenol + ATP <=> Dimethylallyl phosphate + ADP (R12897, EC 2.7.1.-). Catalysed by hydroxyethylthiazole kinase: RoseRS_1926.

Name of this pathway: Riboflavin metabolism - Roseiflexus sp. RS-1
KEGG pathway rrs00740
Class: Metabolism > Metabolism of cofactors and vitamins
